S-adenosyl-L-methionine biosynthesis in Moraxella caprae

Class: Amino-acid biosynthesis. Proteins placed by automatic annotation (unreviewed entries).

Sub-pathway: S-adenosyl-L-methionine from L-methionine
Step 1 of 1: methionine adenosyltransferase (EC 2.5.1.6). Genes: metK (NCTC12877_02470, A0A378R2M8)
  L-methionine + ATP + H2O = S-adenosyl-L-methionine + phosphate + diphosphate [RHEA:21080]
